One subsystem of EMBL GEMs Nocardia crassostreae NBRC 100342, a genome-scale metabolic model of Nocardia crassostreae NBRC 100342: 4 reactions and 4 genes.
The model file names no subsystems; reactions are grouped by the subsystem or pathway that their identifiers have in BiGG, VMH, KEGG or MetaCyc, so a group may be only a fragment of its pathway.

1. Glyoxalate carboligase, EC 4.1.1.47
   2 Glyoxylate + H+ -> 2-Hydroxy-3-oxopropanoate + CO2  (cytosol)
   Genes: WP_067538846.1

2. Glycerate kinase, EC 2.7.1.31
   ATP + (R)-Glycerate -> 3-Phospho-D-glycerate + ADP + H+  (cytosol)
   Genes: WP_067549365.1 or WP_084529229.1

3. Glycolate dehydrogenase (NAD), EC 1.1.1.79
   Glyoxylate + H+ + NADH -> Glycolate + NAD+  (cytosol)
   Genes: WP_067539287.1

4. OXACOAL, EC 6.2.1.8
   ATP + CoA + Oxalate -> AMP + Oxalyl-CoA + Diphosphate  (cytosol)

Genes: WP_067538846.1, WP_067549365.1, WP_084529229.1, WP_067539287.1

Subsystem: Glyoxylate Metabolism